CORT: predicted functional interactions
Reactome functional interaction network. Organism: Homo sapiens.

CORT has a predicted functional interaction (classifier score) with PDYN (0.88).